Aminoacyl-tRNA synthetases in Glaesserella parasuis SH0165

Genome GCF_000021885.1 (Gammaproteobacteria); 19 of 26 orthologous groups present.

- AlaS, Alanyl-tRNA synthetase (COG0013; EC 6.1.1.7): HAPS_RS02295 (WP_012621743.1, 875 aa)
- AsnS, Aspartyl/asparaginyl-tRNA synthetase (COG0017; EC 6.1.1.22): HAPS_RS01755 (WP_012621688.1, 467 aa)
- ArgS, Arginyl-tRNA synthetase (COG0018; EC 6.1.1.19): HAPS_RS05955 (WP_010786149.1, 575 aa)
- AspS, Aspartyl-tRNA synthetase (COG0173; EC 6.1.1.12): HAPS_RS07990 (WP_015939868.1, 590 aa)
- CysS, Cysteinyl-tRNA synthetase (COG0215; EC 6.1.1.16): HAPS_RS00455 (WP_012621550.1, 459 aa)
- GlyS, Glycyl-tRNA synthetase beta subunit (COG0751; EC 6.1.1.14): HAPS_RS07570 (WP_015939829.1, 689 aa)
- GlyQ, Glycyl-tRNA synthetase alpha subunit (COG0752; EC 6.1.1.14): HAPS_RS07545 (WP_005710973.1, 301 aa)
- HisS, Histidyl-tRNA synthetase (COG0124; EC 6.1.1.21): HAPS_RS03905 (WP_016527736.1, 429 aa)
- IleS, Isoleucyl-tRNA synthetase (COG0060; EC 6.1.1.5): HAPS_RS04450 (WP_012622009.1, 938 aa)
- LeuS, Leucyl-tRNA synthetase (COG0495; EC 6.1.1.4): HAPS_RS04625 (WP_041603251.1, 861 aa)
- MetG, Methionyl-tRNA synthetase (COG0143; EC 6.1.1.10): HAPS_RS00750 (WP_012621578.1, 684 aa)
- PheS, Phenylalanyl-tRNA synthetase alpha subunit (COG0016; EC 6.1.1.20): HAPS_RS03370 (WP_012621869.1, 327 aa)
- PheT, Phenylalanyl-tRNA synthetase beta subunit (COG0072; EC 6.1.1.20): HAPS_RS03375 (WP_012621870.1, 795 aa)
- ProS, Prolyl-tRNA synthetase (COG0442; EC 6.1.1.15): HAPS_RS08190 (WP_005713523.1, 571 aa)
- SerS, Seryl-tRNA synthetase (COG0172; EC 6.1.1.11): HAPS_RS03220 (WP_012621856.1, 434 aa)
- TrpS, Tryptophanyl-tRNA synthetase (COG0180; EC 6.1.1.2): HAPS_RS09155 (WP_015939957.1, 342 aa)
- TyrS, Tyrosyl-tRNA synthetase (COG0162; EC 6.1.1.1): HAPS_RS08015 (WP_015939872.1, 396 aa)
- ThrS, Threonyl-tRNA synthetase (COG0441; EC 6.1.1.3): HAPS_RS04635 (WP_010786359.1, 643 aa)
- ValS, Valyl-tRNA synthetase (COG0525; EC 6.1.1.9): HAPS_RS09635 (WP_041603190.1, 954 aa)
Not found in this genome: GatA (COG0154), GatB (COG0064), GatC (COG0721), GRS1 (COG0423), LysU (COG1190), LysS (COG1384), SepRS (COG2024)
